Organism: Carica papaya
Source: PlantRegMap
Method: promoter motif matches that lie in conserved elements or pass the FunTFBS conservation filter

Targets with a functional binding site (FunTFBS) (42):
evm.TU.supercontig_1.297, evm.TU.supercontig_1.334, evm.TU.supercontig_104.63, evm.TU.supercontig_114.1, evm.TU.supercontig_1182.1, evm.TU.supercontig_12.98, evm.TU.supercontig_13.166, evm.TU.supercontig_162.7, evm.TU.supercontig_174.10, evm.TU.supercontig_184.31, evm.TU.supercontig_19.118, evm.TU.supercontig_19.173, evm.TU.supercontig_2.231, evm.TU.supercontig_2.354, evm.TU.supercontig_209.19, evm.TU.supercontig_21.19, evm.TU.supercontig_25.69, evm.TU.supercontig_282.14, evm.TU.supercontig_29.40, evm.TU.supercontig_29.83, evm.TU.supercontig_29.91, evm.TU.supercontig_3.113, evm.TU.supercontig_3.114, evm.TU.supercontig_30.84, evm.TU.supercontig_327.9,
evm.TU.supercontig_33.31, evm.TU.supercontig_34.146, evm.TU.supercontig_34.147, evm.TU.supercontig_37.28, evm.TU.supercontig_40.52, evm.TU.supercontig_46.189, evm.TU.supercontig_48.106, evm.TU.supercontig_5.236, evm.TU.supercontig_5.51, evm.TU.supercontig_52.156, evm.TU.supercontig_52.67, evm.TU.supercontig_55.140, evm.TU.supercontig_62.6, evm.TU.supercontig_64.115, evm.TU.supercontig_72.23, evm.TU.supercontig_92.106, evm.TU.supercontig_97.56

Targets with a motif in a conserved element (103):
evm.TU.supercontig_1.25, evm.TU.supercontig_1.437, evm.TU.supercontig_10.124, evm.TU.supercontig_1043.2, evm.TU.supercontig_106.102, evm.TU.supercontig_107.30, evm.TU.supercontig_107.52, evm.TU.supercontig_107.53, evm.TU.supercontig_11.36, evm.TU.supercontig_11.62, evm.TU.supercontig_1117.2, evm.TU.supercontig_112.49, evm.TU.supercontig_119.71, evm.TU.supercontig_1195.3, evm.TU.supercontig_12.263, evm.TU.supercontig_131.16, evm.TU.supercontig_131.18, evm.TU.supercontig_132.12, evm.TU.supercontig_132.21, evm.TU.supercontig_14.169, evm.TU.supercontig_14.17, evm.TU.supercontig_140.35, evm.TU.supercontig_15.103, evm.TU.supercontig_1612.1, evm.TU.supercontig_170.37,
evm.TU.supercontig_173.31, evm.TU.supercontig_18.164, evm.TU.supercontig_18.57, evm.TU.supercontig_19.221, evm.TU.supercontig_19.242, evm.TU.supercontig_19.255, evm.TU.supercontig_19.282, evm.TU.supercontig_19.9, evm.TU.supercontig_192.1, evm.TU.supercontig_2.327, evm.TU.supercontig_21.117, evm.TU.supercontig_21.192, evm.TU.supercontig_212.3, evm.TU.supercontig_217.18, evm.TU.supercontig_220.8, evm.TU.supercontig_23.100, evm.TU.supercontig_231.1, evm.TU.supercontig_24.16, evm.TU.supercontig_249.17, evm.TU.supercontig_25.179, evm.TU.supercontig_25.205, evm.TU.supercontig_26.141, evm.TU.supercontig_26.151, evm.TU.supercontig_26.152, evm.TU.supercontig_26.181,
evm.TU.supercontig_26.295, evm.TU.supercontig_263.14, evm.TU.supercontig_28.31, evm.TU.supercontig_284.7, evm.TU.supercontig_3.238, evm.TU.supercontig_3.248, evm.TU.supercontig_3.315, evm.TU.supercontig_32.157, evm.TU.supercontig_328.1, evm.TU.supercontig_34.219, evm.TU.supercontig_34.62, evm.TU.supercontig_4.106, evm.TU.supercontig_41.49, evm.TU.supercontig_428.2, evm.TU.supercontig_43.145, evm.TU.supercontig_44.108, evm.TU.supercontig_47.58, evm.TU.supercontig_48.150, evm.TU.supercontig_48.152, evm.TU.supercontig_48.3, evm.TU.supercontig_49.39, evm.TU.supercontig_49.84, evm.TU.supercontig_50.116, evm.TU.supercontig_52.168, evm.TU.supercontig_52.66,
evm.TU.supercontig_530.5, evm.TU.supercontig_55.59, evm.TU.supercontig_58.53, evm.TU.supercontig_58.75, evm.TU.supercontig_58.76, evm.TU.supercontig_6.54, evm.TU.supercontig_60.29, evm.TU.supercontig_62.100, evm.TU.supercontig_64.111, evm.TU.supercontig_648.3, evm.TU.supercontig_682.2, evm.TU.supercontig_70.6, evm.TU.supercontig_80.7, evm.TU.supercontig_81.100, evm.TU.supercontig_81.131, evm.TU.supercontig_81.39, evm.TU.supercontig_81.4, evm.TU.supercontig_83.75, evm.TU.supercontig_84.3, evm.TU.supercontig_85.54, evm.TU.supercontig_9.88, evm.TU.supercontig_9.89, evm.TU.supercontig_92.60, evm.TU.supercontig_93.20, evm.TU.supercontig_93.21,
evm.TU.supercontig_94.39, evm.TU.supercontig_95.37, evm.TU.supercontig_99.54

Regulon: evm.TU.supercontig_289.6 targets
